Galactose metabolism in Cardiosporidium cionae

Class: Carbohydrate metabolism. Proteins placed by automatic annotation (unreviewed entries).

Member: UDP-glucose 4-epimerase (EC 5.1.3.2). Genes: A0A3S8V2S7
  UDP-alpha-D-glucose = UDP-alpha-D-galactose [RHEA:22168]
